Glycerophospholipid metabolism - Pectobacterium sinaloense
KEGG pathway psia00564
Organism: Pectobacterium sinaloense (Prokaryotes > Bacteria > Enterobacteria > Pectobacterium)
Genes are placed on KEGG's reference pathway by orthology. The organism may not use every step.
Only part of this genome's gene assignments is listed here.
Class: Metabolism > Lipid metabolism

Phosphatidylethanolamine (PE) biosynthesis, PA => PS => PE (module M00093, complete in this genome)
1. Phosphatidate => CDP-diacylglycerol. Reaction R01799.
2. CDP-diacylglycerol => Phosphatidylserine. CDP-diacylglycerol + L-Serine <=> CMP + Phosphatidylserine (R01800, EC 2.7.8.8). Catalysed by CDP-diacylglycerol---serine O-phosphatidyltransferase: pssA (ACSJGL_02050).
3. Phosphatidylserine => Phosphatidylethanolamine. Phosphatidylserine <=> Phosphatidylethanolamine + CO2 (R02055, EC 4.1.1.65). Catalysed by phosphatidylserine decarboxylase: asd (ACSJGL_00145).

Further reactions
* sn-Glycerol 3-phosphate <=> Glycerone phosphate. sn-Glycerol 3-phosphate + NAD+ <=> Glycerone phosphate + NADH + H+ (R00842, EC 1.1.1.94). Catalysed by glycerol-3-phosphate dehydrogenase (NAD(P)+): gpsA (ACSJGL_17145).
* sn-Glycerol 3-phosphate <=> Glycerone phosphate. sn-Glycerol 3-phosphate + NADP+ <=> Glycerone phosphate + NADPH + H+ (R00844, EC 1.1.1.94). Catalysed by glycerol-3-phosphate dehydrogenase (NAD(P)+): gpsA.
* sn-Glycerol 3-phosphate <=> Glycerone phosphate. sn-Glycerol 3-phosphate + FAD <=> Glycerone phosphate + FADH2 (R00848, EC 1.1.5.3). Catalysed by glycerol-3-phosphate dehydrogenase: glpA (ACSJGL_19835), glpD (ACSJGL_19920).
* sn-Glycerol 3-phosphate => 1-Acyl-sn-glycerol 3-phosphate. sn-Glycerol 3-phosphate + Acyl-CoA <=> 1-Acyl-sn-glycerol 3-phosphate + CoA (R00851, EC 2.3.1.15). Catalysed by glycerol-3-phosphate O-acyltransferase: plsB (ACSJGL_15480).
* 2-Acyl-sn-glycero-3-phosphoethanolamine => Phosphatidylethanolamine. Acyl-[acyl-carrier protein] + 2-Acyl-sn-glycero-3-phosphoethanolamine <=> Acyl-carrier protein + Phosphatidylethanolamine (R04864, EC 2.3.1.40). Catalysed by acyl-[acyl-carrier-protein]-phospholipid O-acyltransferase / long-chain-fatty-acid--[acyl-carrier-protein] ligase: aas (ACSJGL_01430).
* CDP-diacylglycerol => Phosphatidylglycerophosphate. CDP-diacylglycerol + sn-Glycerol 3-phosphate <=> CMP + Phosphatidylglycerophosphate (R01801, EC 2.7.8.5). Catalysed by CDP-diacylglycerol---glycerol-3-phosphate 3-phosphatidyltransferase: pgsA (ACSJGL_05100).
* Phosphatidylglycerophosphate => Phosphatidylglycerol. Phosphatidylglycerophosphate + H2O <=> Phosphatidylglycerol + Orthophosphate (R02029, EC 3.1.3.27). Catalysed by phosphatidylglycerophosphatase B: pgpB (ACSJGL_06545); phosphatidylglycerophosphatase C: yfhb (ACSJGL_03355).
* Phosphatidylglycerol => Cardiolipin. 2 Phosphatidylglycerol <=> Cardiolipin + Glycerol (R07390, EC 2.7.8.-). Catalysed by cardiolipin synthase A/B: cls (ACSJGL_08780).

Other genes on the map
* pldB (ACSJGL_19820): lysophospholipase [K01048; EC 3.1.1.5]

Modules complete in this genome
* Phosphatidylethanolamine (PE) biosynthesis, PA => PS => PE (M00093)
